Galactose degradation II

Organism: Vigna radiata
Source: Plant Reactome R-VRA-1119452; GO: beta-D-galactose catabolic process via UDP-galactose, Leloir pathway (GO:0033499)

Inferred computationally, by protein orthology, from the curated rice pathway; names of forms and residue numbers follow that pathway's proteins.

Parent pathway: Carbohydrate metabolism

Steps, following the curated links (steps without a link are placed after those that make their inputs), forming a cycle whose starting point here is arbitrary:

Step 1. UTP--glucose-1-phosphate uridylyltransferase
Equation: PPi + UDP-Glc => G1P + UTP
Compartment: cytosol
Catalysed by: Vradi06g05880, UTP:glucose-1-phosphate uridylyltransferase activity (EC 2.7.7.9)
Where:
  UDP-Glc = UDP-alpha-D-glucose(2-)
  G1P = alpha-D-glucose 1-phosphate(2-)
Follows, from another pathway: Phosphoglucomutase (in Starch biosynthesis)
Followed by: step 3, step 2
Leads on, in another pathway, to: Phosphoglucomutase (in Starch biosynthesis); Sucrose-phosphate synthase (in Sucrose biosynthesis); Phosphoglucomutase (plastid stroma) (in Starch biosynthesis)

Step 2. UDP-glucose 4-epimerase
Equation: UDP-Gal => UDP-Glc
Compartment: cytosol
Catalysed by: UDP-glucose 4-epimerase, UDP-glucose 4-epimerase activity (EC 5.1.3.2)
Where:
  UDP-Gal = UDP-alpha-D-galactose(2-)
  UDP-glucose 4-epimerase = any of LOC106769420, Homologues of NAD dependent epimerase/dehydratase family protein (LOC_OS09G15420.1)
  Homologues of NAD dependent epimerase/dehydratase family protein (LOC_OS09G15420.1) = any of LOC106767273, LOC106777767
Followed by: step 3, step 1

Step 3. Sucrose synthase
Equation: Fru + UDP-Glc => Suc + UDP
Compartment: cytosol
Catalysed by: sucrose synthase, sucrose synthase activity (EC 2.4.1.13)
Where:
  Fru = D-fructose
  Suc = sucrose
  sucrose synthase = any of Homologues of sucrose synthase (LOC_OS07G42490.1), LOC106762931, LOC106757631
  Homologues of sucrose synthase (LOC_OS07G42490.1) = any of LOC106768289, LOC106762013
Followed by: step 1

Step 4. Galactokinase
Equation: ATP + Gal => Gal1P + ADP
Compartment: cytosol
Catalysed by: Homologues of GHMP kinases ATP-binding protein (LOC_OS03G61710.1), galactokinase activity (EC 2.7.1.6)
Where:
  Gal = aldehydo-D-galactose
  Gal1P = alpha-D-galactose 1-phosphate
  Homologues of GHMP kinases ATP-binding protein (LOC_OS03G61710.1) = any of LOC106764922, LOC106766523

Members (10): LOC106757631, LOC106762013, LOC106762931, LOC106764922, LOC106766523, LOC106767273, LOC106768289, LOC106769420, LOC106777767, Vradi06g05880